Organism: Seonamhaeicola aphaedonensis. Proteins placed by automatic annotation (unreviewed entries).

Sub-pathway: IMP from 5-formamido-1-(5-phospho-D-ribosyl)imidazole-4-carboxamide
Step 1 of 1: IMP cyclohydrolase (EC 3.5.4.10); phosphoribosylaminoimidazolecarboxamide formyltransferase (EC 2.1.2.3). Genes: purH (DFQ02_101400, A0A3D9HM20)
  IMP + H2O = 5-formamido-1-(5-phospho-D-ribosyl)imidazole-4-carboxamide [RHEA:18445]
  (6R)-10-formyltetrahydrofolate + 5-amino-1-(5-phospho-beta-D-ribosyl)imidazole-4-carboxamide = 5-formamido-1-(5-phospho-D-ribosyl)imidazole-4-carboxamide + (6S)-5,6,7,8-tetrahydrofolate [RHEA:22192]

Sub-pathway: N(1)-(5-phospho-D-ribosyl)glycinamide from 5-phospho-alpha-D-ribose 1-diphosphate
Step 2 of 2: phosphoribosylamine--glycine ligase (EC 6.3.4.13). Genes: purD (DFQ02_103255, A0A3D9HHL5)
  5-phospho-beta-D-ribosylamine + glycine + ATP = N(1)-(5-phospho-beta-D-ribosyl)glycinamide + ADP + phosphate + H(+) [RHEA:17453]

Sub-pathway: N(2)-formyl-N(1)-(5-phospho-D-ribosyl)glycinamide from N(1)-(5-phospho-D-ribosyl)glycinamide (10-formyl THF route)
Step 1 of 1: phosphoribosylglycinamide formyltransferase 1 (EC 2.1.2.2). Genes: purN (DFQ02_10355, A0A3D9HH69)
  N(1)-(5-phospho-beta-D-ribosyl)glycinamide + (6R)-10-formyltetrahydrofolate = N(2)-formyl-N(1)-(5-phospho-beta-D-ribosyl)glycinamide + (6S)-5,6,7,8-tetrahydrofolate + H(+) [RHEA:15053]

Sub-pathway: 5-amino-1-(5-phospho-D-ribosyl)imidazole from N(2)-formyl-N(1)-(5-phospho-D-ribosyl)glycinamide
Step 1 of 2: phosphoribosylformylglycinamidine synthase (EC 6.3.5.3). Genes: purL (DFQ02_107176, A0A3D9H972)
  N(2)-formyl-N(1)-(5-phospho-beta-D-ribosyl)glycinamide + L-glutamine + ATP + H2O = 2-formamido-N(1)-(5-O-phospho-beta-D-ribosyl)acetamidine + L-glutamate + ADP + phosphate + H(+) [RHEA:17129]
Step 2 of 2: phosphoribosylformylglycinamidine cyclo-ligase (EC 6.3.3.1). Genes: DFQ02_1063 (A0A3D9HD21)
  2-formamido-N(1)-(5-O-phospho-beta-D-ribosyl)acetamidine + ATP = 5-amino-1-(5-phospho-beta-D-ribosyl)imidazole + ADP + phosphate + H(+) [RHEA:23032]

Sub-pathway: 5-amino-1-(5-phospho-D-ribosyl)imidazole-4-carboxylate from 5-amino-1-(5-phospho-D-ribosyl)imidazole (N5-CAIR route)
Step 1 of 2: 5-(carboxyamino)imidazole ribonucleotide synthase (EC 6.3.4.18). Genes: purK (DFQ02_104309, A0A3D9HG59)
  5-amino-1-(5-phospho-beta-D-ribosyl)imidazole + hydrogencarbonate + ATP = 5-carboxyamino-1-(5-phospho-D-ribosyl)imidazole + ADP + phosphate + 2 H(+) [RHEA:19317]
Step 2 of 2: 5-(carboxyamino)imidazole ribonucleotide mutase (EC 5.4.99.18). Genes: purE (DFQ02_104310, A0A3D9HG72)
  5-carboxyamino-1-(5-phospho-D-ribosyl)imidazole + H(+) = 5-amino-1-(5-phospho-D-ribosyl)imidazole-4-carboxylate [RHEA:13193]

Sub-pathway: 5-amino-1-(5-phospho-D-ribosyl)imidazole-4-carboxamide from 5-amino-1-(5-phospho-D-ribosyl)imidazole-4-carboxylate
Step 1 of 2: phosphoribosylaminoimidazolesuccinocarboxamide synthase (EC 6.3.2.6). Genes: purC (DFQ02_10430, A0A3D9HFC4)
  5-amino-1-(5-phospho-D-ribosyl)imidazole-4-carboxylate + L-aspartate + ATP = (2S)-2-[5-amino-1-(5-phospho-beta-D-ribosyl)imidazole-4-carboxamido]succinate + ADP + phosphate + 2 H(+) [RHEA:22628]
Step 2 of 2: adenylosuccinate lyase (EC 4.3.2.2). Genes: DFQ02_10764 (A0A3D9H8W5)
  (2S)-2-[5-amino-1-(5-phospho-beta-D-ribosyl)imidazole-4-carboxamido]succinate = 5-amino-1-(5-phospho-beta-D-ribosyl)imidazole-4-carboxamide + fumarate [RHEA:23920]
  N(6)-(1,2-dicarboxyethyl)-AMP = fumarate + AMP [RHEA:16853]

Sub-pathway: formate from 10-formyl-5,6,7,8-tetrahydrofolate
Step 1 of 1: formyltetrahydrofolate deformylase (EC 3.5.1.10). Genes: purU (DFQ02_109120, A0A3D9H669)
  (6R)-10-formyltetrahydrofolate + H2O = (6S)-5,6,7,8-tetrahydrofolate + formate + H(+) [RHEA:19833]

Pathway: IMP biosynthesis via de novo pathway (purine metabolism) in Seonamhaeicola aphaedonensis.
